# Cell division > cell cycle organisation > sister chromatid separation > cohesin loading > SCC2-SCC4 adherin complex > adherin (SCC4)

Organism: Arabidopsis thaliana
Source: MapMan bin assignment (MapMan store resource 532)

Genes assigned to this bin (1):
- AT5G51340 (Tetratricopeptide repeat (TPR)-like superfamily protein)

Identifier: 13.2.5.2.1.2
Parent bin: Cell division > cell cycle organisation > sister chromatid separation > cohesin loading > SCC2-SCC4 adherin complex
